Selenocompound metabolism - Vibrio paracholerae
KEGG pathway vpl00450
Organism: Vibrio paracholerae (Prokaryotes > Bacteria > other Gammaproteobacteria > Vibrio)
Derived from the reference map by orthology, which does not show that the pathway is active here.
Class: Metabolism > Metabolism of other amino acids

Reactions:
Selenate => Adenylyl selenate. ATP + Selenate <=> Diphosphate + Adenylyl selenate (R04929, EC 2.7.7.4). Catalysed by sulfate adenylyltransferase subunit 1: cysN (SA104470976_00269); sulfate adenylyltransferase subunit 2: cysD (SA104470976_00268).
L-Selenocysteine => L-Selenocystathionine. O-Phosphorylhomoserine + L-Selenocysteine <=> L-Selenocystathionine + Orthophosphate (R04944, EC 2.5.1.48). Catalysed by cystathionine gamma-synthase: metB (SA104470976_00153).
L-Selenocystathionine => Selenohomocysteine. L-Selenocystathionine + H2O <=> Selenohomocysteine + Ammonia + Pyruvate (R04941, EC 4.4.1.13). Catalysed by cysteine-S-conjugate beta-lyase: metC (SA104470976_01402).
Selenohomocysteine => L-Selenomethionine. Selenohomocysteine + 5-Methyltetrahydropteroyltri-L-glutamate <=> L-Selenomethionine + Tetrahydropteroyltri-L-glutamate (R09365, EC 2.1.1.13, 2.1.1.14). Catalysed by 5-methyltetrahydrofolate--homocysteine methyltransferase: metH (SA104470976_02325); 5-methyltetrahydropteroyltriglutamate--homocysteine methyltransferase: metE (SA104470976_01433).
L-Selenomethionine => Selenomethionyl-tRNA(Met). ATP + L-Selenomethionine + tRNA(Met) <=> AMP + Diphosphate + Selenomethionyl-tRNA(Met) (R04773, EC 6.1.1.10). Catalysed by methionyl-tRNA synthetase: metG (SA104470976_01737).
L-Selenocysteine => L-Selenocystathionine. O-Succinyl-L-homoserine + L-Selenocysteine <=> L-Selenocystathionine + Succinate (R04946, EC 2.5.1.48). Catalysed by cystathionine gamma-synthase: metB.
Selenite => Hydrogen selenide. Hydrogen selenide + 3 NADP+ + 3 H2O <=> Selenite + 3 NADPH + 5 H+ (R03596, EC 1.8.1.9). Catalysed by thioredoxin reductase (NADPH): trxB (SA104470976_00932).
Methylselenic acid => Methaneselenol. 2 NADPH + 2 H+ + Methylselenic acid <=> 2 NADP+ + 2 H2O + Methaneselenol (R09372, EC 1.8.1.9). Catalysed by thioredoxin reductase (NADPH): trxB.
